Organism: Aegilops tauschii
Source: MapMan bin assignment (PLAZA 5.0)

Subgroup 1 (322):
AET3Gv20048600, AET5Gv20224700, AET7Gv21328100, AET6Gv20373500, AET2Gv20960600, AET2Gv21135000, AET2Gv21194300, AET6Gv20216800, AET3Gv20827300, AET5Gv20584400, AET3Gv20317500, AET1Gv20061900, AET6Gv20392900, AET0Gv20035900, AET7Gv20530100, AET7Gv21337500, AET6Gv20570500, AET4Gv20144100, AET7Gv21096800, AET7Gv20138200, AET1Gv20559200, AET4Gv20625700, AET1Gv20029700, AET4Gv20030400, AET2Gv20996200,
AET7Gv20458700, AET4Gv20595100, AET2Gv20516100, AET3Gv21243400, AET4Gv20538400, AET2Gv20984900, AET1Gv20566200, AET4Gv20751800, AET5Gv20957900, AET7Gv20830400, AET7Gv20622500, AET2Gv20708700, AET1Gv20146800, AET7Gv21174300, AET7Gv20527900, AET6Gv20729100, AET6Gv20762200, AET1Gv20255700, AET3Gv20317400, AET1Gv20714500, AET3Gv21142000, AET1Gv20419200, AET6Gv20674700, AET5Gv20823300, AET3Gv21114500,
AET3Gv20062000, AET6Gv20663200, AET6Gv20772400, AET5Gv20917200, AET7Gv21155800, AET2Gv20258000, AET6Gv20250900, AET3Gv20752000, AET5Gv20149000, AET2Gv20985300, AET2Gv20675100, AET6Gv20216300, AET7Gv21034300, AET3Gv20317100, AET1Gv20266700, AET1Gv20725400, AET7Gv21337300, AET7Gv20667500, AET6Gv20491400, AET2Gv20984700, AET7Gv20449700, AET5Gv20178300, AET5Gv20180100, AET5Gv20456000, AET3Gv20103200,
AET5Gv20691600, AET7Gv21281800, AET5Gv20442700, AET1Gv20313500, AET2Gv20786400, AET4Gv20282200, AET1Gv20690200, AET5Gv20770300, AET2Gv20341000, AET4Gv20502100, AET2Gv20983900, AET7Gv20829300, AET3Gv21222500, AET3Gv20915900, AET4Gv20534600, AET6Gv20661900, AET3Gv20316700, AET6Gv20450800, AET5Gv20542500, AET3Gv20359000, AET2Gv20984400, AET7Gv20933600, AET3Gv20840700, AET3Gv21160500, AET6Gv20858900,
AET5Gv20094300, AET4Gv20560100, AET2Gv20990700, AET2Gv20040500, AET5Gv20350300, AET3Gv20976600, AET6Gv20936100, AET4Gv20039800, AET4Gv20482800, AET4Gv20676600, AET7Gv21187200, AET1Gv20525400, AET5Gv20486900, AET5Gv20378300, AET4Gv20515000, AET7Gv21355100, AET3Gv20975600, AET7Gv21337000, AET7Gv20384400, AET4Gv20751600, AET2Gv21051600, AET7Gv20828900, AET6Gv20508900, AET3Gv20637300, AET6Gv20691400,
AET2Gv20892600, AET7Gv20653700, AET6Gv20736100, AET6Gv20675800, AET1Gv20899100, AET6Gv20301900, AET2Gv20525100, AET4Gv20501000, AET5Gv20044900, AET2Gv20984000, AET1Gv20438300, AET7Gv20117300, AET1Gv20523900, AET5Gv20452200, AET5Gv20634800, AET7Gv20829900, AET6Gv20352200, AET1Gv20274800, AET7Gv21035400, AET5Gv20212800, AET6Gv20478600, AET7Gv20664400, AET4Gv20318000, AET2Gv20833400, AET4Gv20595900,
AET3Gv20710000, AET1Gv20943600, AET3Gv20804400, AET7Gv21337100, AET6Gv21016700, AET7Gv21024800, AET1Gv20517900, AET1Gv20746400, AET5Gv20390700, AET2Gv20781700, AET6Gv20285200, AET7Gv20770100, AET1Gv20519300, AET2Gv21238300, AET3Gv20878600, AET2Gv20984200, AET6Gv20130100, AET7Gv20829400, AET2Gv20676900, AET3Gv20631700, AET4Gv20276900, AET6Gv21008300, AET7Gv20849500, AET7Gv21337600, AET1Gv20565600,
AET5Gv20839600, AET3Gv20243700, AET7Gv21195800, AET5Gv21085700, AET4Gv20500500, AET5Gv21090800, AET7Gv20394400, AET5Gv20019800, AET2Gv20626000, AET6Gv20936500, AET7Gv20830600, AET2Gv20882700, AET5Gv21237300, AET1Gv20337700, AET7Gv20585300, AET6Gv20321000, AET2Gv21052100, AET5Gv20395800, AET7Gv21098400, AET5Gv20481400, AET7Gv20485400, AET7Gv20566800, AET5Gv20395400, AET5Gv20486500, AET1Gv20604800,
AET3Gv20864400, AET2Gv21132900, AET3Gv20058400, AET7Gv20507900, AET3Gv21045400, AET6Gv20618000, AET3Gv20788800, AET2Gv21005100, AET4Gv20035700, AET2Gv20720300, AET1Gv20149500, AET7Gv20917800, AET3Gv21020600, AET6Gv20217800, AET1Gv20298200, AET1Gv21044100, AET3Gv20788000, AET2Gv20278500, AET1Gv20365600, AET1Gv20032000, AET5Gv20212100, AET2Gv21164300, AET0Gv20037600, AET4Gv20042200, AET7Gv20486600,
AET2Gv20720200, AET6Gv20659300, AET1Gv20499400, AET5Gv20616800, AET4Gv20147700, AET2Gv20253800, AET4Gv20578600, AET1Gv20703900, AET2Gv21164000, AET4Gv20531200, AET1Gv21048000, AET3Gv20917500, AET2Gv20486500, AET5Gv20542200, AET1Gv20125200, AET7Gv21141800, AET6Gv20378700, AET5Gv20864900, AET3Gv20891000, AET3Gv21055500, AET7Gv21336900, AET7Gv21196400, AET3Gv20264300, AET6Gv20667600, AET6Gv20870600,
AET7Gv20282000, AET3Gv20692500, AET2Gv21195100, AET2Gv20740300, AET7Gv20396500, AET5Gv20524000, AET5Gv20160100, AET3Gv20248200, AET1Gv20907500, AET3Gv20316300, AET2Gv20166600, AET3Gv20057600, AET5Gv20585000, AET1Gv20367100, AET6Gv20777300, AET1Gv20208100, AET5Gv20026400, AET2Gv20905800, AET6Gv20310100, AET6Gv20965200, AET6Gv20009600, AET3Gv20650400, AET4Gv20145100, AET3Gv20925100, AET6Gv20644700,
AET5Gv21017700, AET1Gv20510700, AET5Gv20304400, AET1Gv20218100, AET7Gv21337700, AET7Gv20577700, AET4Gv20205400, AET7Gv20792700, AET7Gv21134200, AET4Gv20730700, AET6Gv20744200, AET2Gv20552100, AET5Gv20992500, AET4Gv20529400, AET3Gv20781900, AET3Gv20048700, AET3Gv21231800, AET3Gv20057400, AET7Gv20210600, AET6Gv20870500, AET7Gv20496200, AET2Gv20368500, AET1Gv20478800, AET2Gv21101000, AET5Gv20284000,
AET3Gv20043000, AET2Gv21244800, AET6Gv20965000, AET2Gv20120700, AET4Gv20711200, AET5Gv21188400, AET2Gv20247600, AET2Gv20030900, AET4Gv20093100, AET3Gv21171800, AET5Gv20492200, AET4Gv20748800, AET7Gv20370700, AET7Gv21294800, AET7Gv20742300, AET3Gv20867500, AET7Gv21227900, AET4Gv20147500, AET2Gv21235600, AET6Gv20010000, AET1Gv20952700, AET5Gv20722700

SUMO (23):
AET1Gv20164000, AET1Gv20856100, AET1Gv20856400, AET1Gv20856700, AET1Gv20856800, AET1Gv20950800, AET2Gv20390100, AET2Gv20408400, AET2Gv20882100, AET2Gv21001600, AET3Gv20045500, AET3Gv20195000, AET3Gv20535100, AET3Gv20822200, AET3Gv20945200, AET3Gv20945400, AET3Gv21258900, AET4Gv20279400, AET4Gv20809100, AET5Gv20394900, AET7Gv20231600, AET7Gv20319000, AET7Gv20916700

RUB/NEDD8 (13):
AET1Gv20519300, AET1Gv20519900, AET3Gv20000400, AET3Gv20423900, AET5Gv20301500, AET5Gv20454000, AET5Gv20541100, AET5Gv20732900, AET5Gv21105000, AET6Gv20038300, AET6Gv20378700, AET6Gv20694300, AET7Gv20361200

HUB (2):
AET4Gv20273900, AET5Gv20356900

MUB (12):
AET3Gv20775000, AET7Gv20469400, AET4Gv20140500, AET6Gv20178200, AET1Gv20250700, AET7Gv20837700, AET5Gv20440600, AET2Gv20647200, AET0Gv20004200, AET1Gv20199600, AET2Gv21182900, AET6Gv20752000

UFM (5):
AET1Gv20111300, AET4Gv20706200, AET3Gv21194300, AET3Gv21193800, AET7Gv20270500

URM (1):
AET5Gv20225700

Cullin-based ubiquitylation complexes (125):
AET3Gv20717500, AET3Gv20900300, AET4Gv20729400, AET1Gv20642300, AET5Gv21139600, AET3Gv20079800, AET2Gv20431800, AET5Gv21140600, AET4Gv20779400, AET5Gv20432600, AET3Gv20037100, AET1Gv20285200, AET3Gv20171100, AET2Gv21227900, AET2Gv20933500, AET4Gv20635800, AET3Gv20260400, AET3Gv20752400, AET4Gv20172900, AET3Gv20238100, AET7Gv20837100, AET5Gv21140700, AET4Gv20594200, AET3Gv20472500, AET5Gv20601900,
AET5Gv20540900, AET4Gv20471200, AET6Gv20040800, AET2Gv20271600, AET5Gv20565200, AET4Gv20249100, AET7Gv20461500, AET7Gv20991100, AET4Gv20510800, AET3Gv20833100, AET1Gv20976800, AET5Gv20835200, AET6Gv20118000, AET3Gv21259300, AET3Gv20892900, AET7Gv20729600, AET7Gv20323100, AET5Gv21075500, AET3Gv20756700, AET7Gv20585800, AET3Gv20676400, AET7Gv21308100, AET4Gv20164200, AET1Gv20729400, AET5Gv20834800,
AET1Gv20357800, AET7Gv20493300, AET7Gv21084700, AET1Gv20373500, AET2Gv20740500, AET2Gv21216000, AET7Gv20036300, AET2Gv21183300, AET5Gv20170200, AET2Gv21227600, AET5Gv21140400, AET1Gv20241400, AET5Gv20867800, AET1Gv20358600, AET5Gv20268900, AET5Gv20407500, AET5Gv20430600, AET3Gv21171500, AET5Gv20248600, AET7Gv21308300, AET2Gv20933400, AET5Gv20142500, AET6Gv20177700, AET2Gv20536100, AET1Gv20511800,
AET5Gv21075300, AET7Gv21179300, AET6Gv20005100, AET5Gv21140500, AET1Gv20795700, AET1Gv20139100, AET5Gv20200800, AET6Gv20094900, AET1Gv20522400, AET3Gv20432700, AET2Gv21148200, AET5Gv20991000, AET5Gv20884000, AET3Gv20583400, AET3Gv20000400, AET5Gv20424100, AET4Gv20833200, AET4Gv20788500, AET5Gv20424000, AET3Gv20923600, AET6Gv20694300, AET7Gv21359700, AET6Gv20177600, AET6Gv20759200, AET4Gv20465500,
AET2Gv20404900, AET3Gv21220000, AET7Gv20593000, AET6Gv20802700, AET2Gv20258200, AET3Gv20923700, AET2Gv20601200, AET2Gv20377200, AET5Gv20387800, AET1Gv21028800, AET3Gv20716400, AET2Gv20718200, AET2Gv21227700, AET2Gv20686700, AET6Gv20231600, AET2Gv20059500, AET4Gv20637400, AET5Gv20762300, AET2Gv21273900, AET3Gv20901500, AET7Gv20811500, AET5Gv20762000, AET7Gv20377600, AET2Gv20811100, AET3Gv20912000

MapMan bin: Protein homeostasis > ubiquitin-proteasome system > ubiquitin-fold protein conjugation
Identifier: 19.2.2
Parent bin: Protein homeostasis > ubiquitin-proteasome system
Child terms with annotated genes: Protein homeostasis > ubiquitin-proteasome system > ubiquitin-fold protein conjugation > ubiquitin conjugation (ubiquitylation) (322); Protein homeostasis > ubiquitin-proteasome system > ubiquitin-fold protein conjugation > SUMO conjugation (sumoylation) (23); Protein homeostasis > ubiquitin-proteasome system > ubiquitin-fold protein conjugation > RUB/NEDD8 conjugation (neddylation) (13); Protein homeostasis > ubiquitin-proteasome system > ubiquitin-fold protein conjugation > HUB conjugation (2); Protein homeostasis > ubiquitin-proteasome system > ubiquitin-fold protein conjugation > MUB conjugation (12); Protein homeostasis > ubiquitin-proteasome system > ubiquitin-fold protein conjugation > UFM conjugation (5); Protein homeostasis > ubiquitin-proteasome system > ubiquitin-fold protein conjugation > URM conjugation (1); Protein homeostasis > ubiquitin-proteasome system > ubiquitin-fold protein conjugation > Cullin-based ubiquitylation complexes (125)
